# DNA damage response > nonhomologous end-joining (NHEJ) repair > DNA ligase (LIG6)

Organism: Trifolium pratense
Source: MapMan bin assignment (PLAZA 5.0)

Genes assigned to this bin (1):
- TPR.G28395

Identifier: 14.4.5
Parent bin: DNA damage response > nonhomologous end-joining (NHEJ) repair
